Nitrogen metabolism - Leptinotarsa decemlineata (Colorado potato beetle)
KEGG pathway ldc00910
Organism: Leptinotarsa decemlineata (Colorado potato beetle) (Eukaryotes > Animals > Insects > Coleoptera)
Derived from the reference map by orthology, which does not show that the pathway is active here.
Class: Metabolism > Energy metabolism

The biological process of the nitrogen cycle is a complex interplay among different microorganisms catalyzing different reactions, where nitrogen is found in various oxidation states ranging from +5 in nitrate to -3 in ammonia. The core nitrogen cycle involves four reduction pathways and two oxidation pathways. Nitrogen fixation is the process of reducing atmospheric molecular nitrogen to ammonia, a biologically useful reduced form incorporated into amino acids and other vital compounds. The ability of fixing atmospheric nitrogen by the nitrogenase enzyme complex is present in restricted prokaryotes (diazotrophs). The other reduction pathways are assimilatory nitrate reduction and dissimilatory nitrate reduction both for conversion to ammonia, and denitrification. Denitrification is a respiration in which nitrate or nitrite is reduced as a terminal electron acceptor under low oxygen or anoxic conditions, producing gaseous nitrogen compounds (N2, NO and N2O) to the atmosphere. The two oxidation pathways are nitrification and anaerobic ammonium oxidation (anammox). Nitrification is the oxidation of ammonia (NH3) with oxygen into nitrite followed by the oxidation of nitrite into nitrate. The first step is performed by ammonia-oxidizing microorganisms (e.g., Nitrosomonas and Nitrosococcus) and the second step by nitrite-oxidizing microorganisms (e.g., Nitrobacter). Anammox is a biochemical process of oxidizing ammonium (NH4+) into dinitrogen gas (N2) using nitrite as an electron acceptor. It occurs in the anammoxosome, a membrane bound compartment inside the cytoplasm, of anammox bacteria (e.g., Planctomycetes).

Reactions:
Ammonia => L-Glutamine. ATP + L-Glutamate + Ammonia <=> ADP + Orthophosphate + L-Glutamine (R00253, EC 6.3.1.2). Catalysed by glutamine synthetase: 111509813, 111510538.
L-Glutamate <=> Ammonia. L-Glutamate + NAD+ + H2O <=> 2-Oxoglutarate + Ammonia + NADH + H+ (R00243, EC 1.4.1.3). Catalysed by glutamate dehydrogenase (NAD(P)+): Gdh (111506907), 111506908.
L-Glutamate <=> Ammonia. L-Glutamate + NADP+ + H2O <=> 2-Oxoglutarate + Ammonia + NADPH + H+ (R00248, EC 1.4.1.3). Catalysed by glutamate dehydrogenase (NAD(P)+): Gdh, 111506908.
L-Glutamine => L-Glutamate. 2 L-Glutamate + NAD+ <=> L-Glutamine + 2-Oxoglutarate + NADH + H+ (R00093, EC 1.4.1.14). Catalysed by glutamate synthase (NADH): 111508893.
CO2 => HCO3-. HCO3- + H+ <=> CO2 + H2O (R10092, EC 4.2.1.1). Catalysed by carbonic anhydrase: 111503958, CAH3 (111504503), 111508597, 111508598, CAH1 (111509116); carbonic anhydrase: CAHbeta (111503902); carbonic anhydrase 4: 111502179, 111507085.
